Organism: Aidingimonas halophila. Proteins placed by automatic annotation (unreviewed entries).

Sub-pathway: isopentenyl diphosphate from 1-deoxy-D-xylulose 5-phosphate
Step 1 of 6: 1-deoxy-D-xylulose-5-phosphate reductoisomerase (EC 1.1.1.267). Genes: dxr (SAMN05443545_102430, A0A1H2VJI7)
  2-C-methyl-D-erythritol 4-phosphate + NADP(+) = 1-deoxy-D-xylulose 5-phosphate + NADPH + H(+) [RHEA:13717]
Step 2 of 6: 2-C-methyl-D-erythritol 4-phosphate cytidylyltransferase (EC 2.7.7.60). Genes: ispD (SAMN05443545_101459, A0A1H2S2V3)
  2-C-methyl-D-erythritol 4-phosphate + CTP + H(+) = 4-CDP-2-C-methyl-D-erythritol + diphosphate [RHEA:13429]
Step 3 of 6: 4-(cytidine 5'-diphospho)-2-C-methyl-D-erythritol kinase (EC 2.7.1.148). Genes: ispE (SAMN05443545_101227, A0A1H2R6E6)
  4-CDP-2-C-methyl-D-erythritol + ATP = 4-CDP-2-C-methyl-D-erythritol 2-phosphate + ADP + H(+) [RHEA:18437]
Step 4 of 6: 2-C-methyl-D-erythritol 2,4-cyclodiphosphate synthase (EC 4.6.1.12). Genes: ispF (SAMN05443545_101458, A0A1H2S4J1)
  4-CDP-2-C-methyl-D-erythritol 2-phosphate = 2-C-methyl-D-erythritol 2,4-cyclic diphosphate + CMP [RHEA:23864]
Step 5 of 6: (E)-4-hydroxy-3-methylbut-2-enyl-diphosphate synthase (flavodoxin) (EC 1.17.7.3). Genes: ispG (SAMN05443545_104196, A0A1H2ZMN6)
  (2E)-4-hydroxy-3-methylbut-2-enyl diphosphate + oxidized [flavodoxin] + H2O + 2 H(+) = 2-C-methyl-D-erythritol 2,4-cyclic diphosphate + reduced [flavodoxin] [RHEA:43604]
Step 6 of 6: 4-hydroxy-3-methylbut-2-enyl diphosphate reductase (EC 1.17.7.4). Genes: ispH (SAMN05443545_11218, A0A1H3HJJ3)
  dimethylallyl diphosphate + 2 oxidized [2Fe-2S]-[ferredoxin] + H2O = (2E)-4-hydroxy-3-methylbut-2-enyl diphosphate + 2 reduced [2Fe-2S]-[ferredoxin] + 2 H(+) [RHEA:24825]
  isopentenyl diphosphate + 2 oxidized [2Fe-2S]-[ferredoxin] + H2O = (2E)-4-hydroxy-3-methylbut-2-enyl diphosphate + 2 reduced [2Fe-2S]-[ferredoxin] + 2 H(+) [RHEA:24488]

Pathway: isopentenyl diphosphate biosynthesis via DXP pathway (isoprenoid biosynthesis) in Aidingimonas halophila.
